Protein homeostasis > ubiquitin-proteasome system > membrane-associated protein degradation > ER-associated protein degradation (ERAD) > substrate extraction
Aegilops tauschii, MapMan bin assignment (PLAZA 5.0)

Identifier: 19.2.4.2.2
Parent bin: Protein homeostasis > ubiquitin-proteasome system > membrane-associated protein degradation > ER-associated protein degradation (ERAD)
Child terms with annotated genes: Protein homeostasis > ubiquitin-proteasome system > membrane-associated protein degradation > ER-associated protein degradation (ERAD) > substrate extraction > membrane protein retrotranslocase (DFM1) (2)

Protein homeostasis > ubiquitin-proteasome system > membrane-associated protein degradation > ER-associated protein degradation (ERAD) > substrate extraction > membrane protein retrotranslocase (DFM1) (2):
AET1Gv20304600 AET5Gv21235700
